AGORA2 Enterococcus mundtii QU 25: Alanine and aspartate metabolism
Organism: Enterococcus mundtii QU 25
7 reactions and 7 genes.

1. Alanine dehydrogenase (EC 1.4.1.1)
   L-alanine + H2O + NAD+ ⇌ H+ + NADH + Ammonium + Pyruvate  (cytosol)
   Genes: EMQU_RS11920

2. Alanine Racemase, EC 5.1.1.1
   L-alanine ⇌ D-alanine  (cytosol)
   Genes: EMQU_RS01025

3. D-alanine--D-alanine ligase (EC 6.3.2.4)
   2 D-alanine + ATP → ADP + D-Alanyl-D-alanine + H+ + phosphate  (cytosol)

4. L-Asparagine Amidohydrolase / Cyanoamino Acid Metabolism / Nitrogen Metabolism Ec:3.5.1.1 Ec:3.5.1.38
   L-asparagine + H2O → L-aspartate + Ammonium  (cytosol)
   Genes: EMQU_RS03380

5. Argininosuccinate Synthase, EC 6.3.4.5
   L-aspartate + ATP + L-citrulline → AMP + N(omega)-(L-Arginino)succinate + H+ + Diphosphate  (cytosol)
   Genes: EMQU_RS13830

6. Argininosuccinate Lyase, EC 4.3.2.1
   N(omega)-(L-Arginino)succinate ⇌ L-arginine + Fumarate  (cytosol)
   Genes: EMQU_RS13835

7. Aspartate Transaminase, EC 2.6.1.1
   2-Oxoglutarate + L-aspartate ⇌ L-glutamate + Oxaloacetate  (cytosol)
   Genes: EMQU_RS09270 or EMQU_RS10085